Il23a
Organism: Mus musculus (translated from human by orthology)
Evidence: text mining, prediction, high-throughput screens or automatic expansion of pathway diagrams; not curated as such by hand
Identifier: Q9EQ14
Protein name: Interleukin-23 subunit alpha

Text-mined or predicted regulation:
- Ahr induces transcription of Il23a [ExTRI; PMID 24551268]
- Bcl3 (B-cell lymphoma 3 protein homolog) represses transcription of Il23a [ExTRI, GEREDB; PMID 18375954]
- Transcription factors without a cited paper, each regulates transcription of Il23a: Cebpa, Stat1 [PAZAR, DoRothEA confidence D]; Hinfp, Klf13, Znf318 [ReMap, DoRothEA confidence D]